One subsystem of EMBL GEMs Citromicrobium bathyomarinum JL354, a genome-scale metabolic model of Citromicrobium bathyomarinum JL354: 6 reactions and 7 genes.
The model file names no subsystems; reactions are grouped by the subsystem or pathway that their identifiers have in BiGG, VMH, KEGG or MetaCyc, so a group may be only a fragment of its pathway.

- L-Lysine + O2 -> CO2 + H+ + H2O + 5-Aminopentanamide in the cytosol. Lysine oxygenase (EC 1.13.12.2), no gene assigned.
- H2O + 5-Aminopentanamide -> 5-Aminopentanoate + Ammonia in the cytosol. APENTAMAH (EC 3.5.1.30), encoded by MMEL_RS0103605.
- 2-Oxoglutarate + 5-Aminopentanoate <-> L-Glutamate + 5-Oxopentanoate in the cytosol. 5-aminopentanoate:2-oxoglutarate aminotransferase (EC 2.6.1.48), no gene assigned.
- H2O + NAD+ + 5-Oxopentanoate -> 2 H+ + NADH + Glutarate in the cytosol. Glutarate-semialdehyde:NAD+ oxidoreductase (EC 1.2.1.20), encoded by MMEL_RS0102315 or MMEL_RS0107820 or MMEL_RS18700 or WP_029140338.1.
- ATP + CoA + Glutarate -> ADP + Phosphate + Glutaryl-CoA in the cytosol. Glutaryl-CoA synthetase (EC 6.2.1.6), encoded by sucD.
- FAD + H+ + Glutaryl-CoA -> Crotonoyl-CoA + CO2 + FADH2 in the cytosol. Glutaryl-CoA dehydrogenase (citosol) (EC 1.3.99.7), encoded by MMEL_RS0101865.

Subsystem: Lysine metabolism